XMP biosynthesis via de novo pathway in Thermoanaerobacterium saccharolyticum JW/SL-YS485

Class: Purine metabolism. Proteins placed by automatic annotation (unreviewed entries).

Sub-pathway: XMP from IMP
Step 1 of 1: IMP dehydrogenase (EC 1.1.1.205). Genes: guaB (Tsac_2588, I3VYI9)
  IMP + NAD(+) + H2O = XMP + NADH + H(+) [RHEA:11708]
